Monobactam biosynthesis - Anabaena sp. WA102
KEGG pathway awa00261
Organism: Anabaena sp. WA102 (Prokaryotes > Bacteria > Cyanobacteriota > Anabaena)
The steps and any description are KEGG's general ones. This genome's genes are matched to them by orthology.
Class: Metabolism > Biosynthesis of other secondary metabolites

## Reactions
L-Aspartate => 4-Phospho-L-aspartate. ATP + L-Aspartate <=> ADP + 4-Phospho-L-aspartate (R00480, EC 2.7.2.4). Catalysed by aspartate kinase: AA650_04595.
Sulfate => Adenylyl sulfate. ATP + Sulfate <=> Diphosphate + Adenylyl sulfate (R00529, EC 2.7.7.4). Catalysed by sulfate adenylyltransferase: sat (AA650_21035).
Pyruvate + L-Aspartate 4-semialdehyde => (2S,4S)-4-Hydroxy-2,3,4,5-tetrahydrodipicolinate. L-Aspartate 4-semialdehyde + Pyruvate <=> (2S,4S)-4-Hydroxy-2,3,4,5-tetrahydrodipicolinate + H2O (R10147, EC 4.3.3.7). Catalysed by 4-hydroxy-tetrahydrodipicolinate synthase: AA650_22370.
(2S,4S)-4-Hydroxy-2,3,4,5-tetrahydrodipicolinate => 2,3,4,5-Tetrahydrodipicolinate. 2,3,4,5-Tetrahydrodipicolinate + NAD+ + H2O <=> (2S,4S)-4-Hydroxy-2,3,4,5-tetrahydrodipicolinate + NADH + H+ (R04198, EC 1.17.1.8). Catalysed by 4-hydroxy-tetrahydrodipicolinate reductase: AA650_22530.
(2S,4S)-4-Hydroxy-2,3,4,5-tetrahydrodipicolinate => 2,3,4,5-Tetrahydrodipicolinate. 2,3,4,5-Tetrahydrodipicolinate + NADP+ + H2O <=> (2S,4S)-4-Hydroxy-2,3,4,5-tetrahydrodipicolinate + NADPH + H+ (R04199, EC 1.17.1.8). Catalysed by 4-hydroxy-tetrahydrodipicolinate reductase: AA650_22530.

## Other genes on the map
AA650_22375: aspartate-semialdehyde dehydrogenase [K00133; EC 1.2.1.11]
